One subsystem of ecModel_batch_curated (Yeast-Species-GEMs, ec_Kluyveromyces_marxianus_GEM), a genome-scale metabolic model of Kluyveromyces marxianus: 29 reactions and 17 genes.

1. aldehyde dehydrogenase (acetylaldehyde, NAD), EC 1.2.1.5
   acetaldehyde + H2O + NAD → acetate + 2 H+ + NADH  (mitochondrion)
   Genes: ALD4 [YOR374W]

2. aldehyde dehydrogenase (acetylaldehyde, NADP), EC 1.2.1.5
   acetaldehyde + H2O + NADP(+) → acetate + 2 H+ + NADPH  (mitochondrion)
   Genes: ALD5 [W0TCX8_KLUMD] or ALD4 [YOR374W]

3. aldehyde dehydrogenase (indole-3-acetaldehyde, NAD), EC 1.2.1.5
   H2O + indol-3-ylacetaldehyde + NAD → 2 H+ + indole-3-acetate + NADH  (mitochondrion)
   Genes: ALD4 [YOR374W]

4. aldehyde dehydrogenase (indole-3-acetaldehyde, NADP), EC 1.2.1.5
   H2O + indol-3-ylacetaldehyde + NADP(+) → 2 H+ + indole-3-acetate + NADPH  (mitochondrion)
   Genes: ALD5 [W0TCX8_KLUMD] or ALD4 [YOR374W]

5. Aminobutyraldehyde dehydrogenase, EC 1.2.1.5
   4-aminobutanal + H2O + NAD → gamma-aminobutyrate + 2 H+ + NADH  (mitochondrion)
   Genes: ALD4 [YOR374W]

6. catalase, EC 1.11.1.6
   2 hydrogen peroxide → 2 H2O + oxygen  (peroxisome)
   Genes: CTA1 [W0TF45_KLUMD]

7. N-formyltyrosine oxidase, EC 1.14.14.-
   H+ + 2 N-formyl-L-tyrosine + NADPH → N,N'-diformyldityrosine + NADP(+)  (cytoplasm)
   Genes: DIT2 [W0T3E9_KLUMD] and DIT1 [W0T546_KLUMD]

8. aldehyde dehydrogenase (acetaldehyde, NADP), EC 1.2.1.4
   acetaldehyde + H2O + NADP(+) → acetate + 2 H+ + NADPH  (cytoplasm)
   Genes: ALD6 [YPL061W]

9. aldehyde dehydrogenase (indole-3-acetaldehyde, NADP), EC 1.2.1.4
   H2O + indol-3-ylacetaldehyde + NADP(+) → 2 H+ + indole-3-acetate + NADPH  (cytoplasm)
   Genes: ALD6 [YPL061W]

10. phytoceramidase, EC 1.14.14.-
   cerotic acid + phytosphingosine → ceramide-2 (C26)  (endoplasmic reticulum)
   Genes: DIT2 [W0T3E9_KLUMD]

11. catalase (No1)
   2 hydrogen peroxide + 3.268e-10 prot_W0TDD2 → 2 H2O + oxygen  (cytoplasm)
   Genes: CTT1 [W0TDD2_KLUMD]

12. 2-aminoadipate transaminase, EC 2.6.1.39, 2.6.1.57, 2.6.1.7
   2-oxoadipic acid + L-glutamate → 2-oxoglutarate + L-2-aminoadipate  (cytoplasm)
   Genes: YER152C [W0T9X1_KLUMD] or ARO8 [W0T517_KLUMD] or BNA3 [W0TD28_KLUMD]

13. phenylalanine transaminase, EC 2.6.1.39, 2.6.1.57
   2-oxoglutarate + L-phenylalanine → keto-phenylpyruvate + L-glutamate  (cytoplasm)
   Genes: ARO8 [W0T517_KLUMD]

14. phenylalanine transaminase (reversible), EC 2.6.1.39, 2.6.1.57
   keto-phenylpyruvate + L-glutamate → 2-oxoglutarate + L-phenylalanine  (cytoplasm)
   Genes: ARO8 [W0T517_KLUMD]

15. tryptophan transaminase, EC 2.6.1.39, 2.6.1.57
   2-oxoglutarate + L-tryptophan → indole-3-pyruvate + L-glutamate  (cytoplasm)
   Genes: ARO8 [W0T517_KLUMD]

16. tyrosine transaminase, EC 2.6.1.39, 2.6.1.57
   3-(4-hydroxyphenyl)pyruvate + L-glutamate → 2-oxoglutarate + L-tyrosine  (cytoplasm)
   Genes: ARO8 [W0T517_KLUMD]

17. 2-aminoadipate transaminase (reversible), EC 2.6.1.39, 2.6.1.57, 2.6.1.7
   2-oxoglutarate + L-2-aminoadipate → 2-oxoadipic acid + L-glutamate  (cytoplasm)
   Genes: YER152C [W0T9X1_KLUMD] or ARO8 [W0T517_KLUMD] or BNA3 [W0TD28_KLUMD]

18. tyrosine transaminase (reversible), EC 2.6.1.39, 2.6.1.57
   2-oxoglutarate + L-tyrosine → 3-(4-hydroxyphenyl)pyruvate + L-glutamate  (cytoplasm)
   Genes: ARO8 [W0T517_KLUMD]

19. acetyl-CoA C-acetyltransferase, EC 2.3.1.9
   2 acetyl-CoA → acetoacetyl-CoA + CoA  (cytoplasm)
   Genes: ERG10 [W0THR7_KLUMD]

20. acetyl-CoA C-acetyltransferase (reversible), EC 2.3.1.9
   acetoacetyl-CoA + CoA → 2 acetyl-CoA  (cytoplasm)
   Genes: ERG10 [W0THR7_KLUMD]

21. acetyl-CoA C-acetyltransferase, EC 2.3.1.9
   2 acetyl-CoA → acetoacetyl-CoA + CoA  (mitochondrion)
   Genes: ERG10 [W0THR7_KLUMD]

22. acetyl-CoA C-acetyltransferase (reversible), EC 2.3.1.9
   acetoacetyl-CoA + CoA → 2 acetyl-CoA  (mitochondrion)
   Genes: ERG10 [W0THR7_KLUMD]

23. kynurenine aminotransferase, EC 2.6.1.7
   L-kynurenine + pyruvate → L-alanine + kynurenic acid  (cytoplasm)
   Genes: BNA3 [W0TD28_KLUMD]

24. kynurenine aminotransferase (reversible), EC 2.6.1.7
   L-alanine + kynurenic acid → L-kynurenine + pyruvate  (cytoplasm)
   Genes: BNA3 [W0TD28_KLUMD]

25. glycine-cleavage complex (lipoamide) (arm)
   dihydrolipoamide + NAD → pmet_r_0505  (mitochondrion)
   Genes: (GCV3 [W0TCR3_KLUMD] and GCV1 [W0TBW1_KLUMD] and LPD1 [W0TFW6_KLUMD] and GCV2 [W0TD64_KLUMD]) or (KGD2 [W0TBX1_KLUMD] and LPD1 [W0TFW6_KLUMD] and KGD1 [W0TDY2_KLUMD])

26. glycine-cleavage complex (lipoamide) (No1)
   3.0899e-07 prot_W0TBW1 [cytoplasm] + 3.0899e-07 prot_W0TCR3 [cytoplasm] + 3.0899e-07 prot_W0TD64 [cytoplasm] + 3.0899e-07 prot_W0TFW6 [cytoplasm] + pmet_r_0505 [mitochondrion] → H+ [mitochondrion] + lipoamide [mitochondrion] + NADH [mitochondrion]
   Genes: GCV3 [W0TCR3_KLUMD] and GCV1 [W0TBW1_KLUMD] and LPD1 [W0TFW6_KLUMD] and GCV2 [W0TD64_KLUMD]

27. oxoglutarate dehydrogenase (lipoamide) (No1)
   2-oxoglutarate [mitochondrion] + H+ [mitochondrion] + lipoamide [mitochondrion] + 4.2801e-07 prot_W0TFW6 [cytoplasm] + 4.2801e-07 prot_W0TBX1 [cytoplasm] + 4.2801e-07 prot_W0TDY2 [cytoplasm] → CO2 [mitochondrion] + S(8)-succinyldihydrolipoamide [mitochondrion]
   Genes: KGD2 [W0TBX1_KLUMD] and LPD1 [W0TFW6_KLUMD] and KGD1 [W0TDY2_KLUMD]

28. oxoglutarate dehydrogenase (dihydrolipoamide S-succinyltransferase) (No1)
   CoA [mitochondrion] + S(8)-succinyldihydrolipoamide [mitochondrion] + 3.0899e-07 prot_W0TFW6 [cytoplasm] + 3.0899e-07 prot_W0TBX1 [cytoplasm] + 3.0899e-07 prot_W0TDY2 [cytoplasm] → dihydrolipoamide [mitochondrion] + succinyl-CoA [mitochondrion]
   Genes: KGD2 [W0TBX1_KLUMD] and LPD1 [W0TFW6_KLUMD] and KGD1 [W0TDY2_KLUMD]

29. glycine-cleavage complex (lipoamide) (No2)
   3.0899e-07 prot_W0TFW6 [cytoplasm] + pmet_r_0505 [mitochondrion] + 3.0899e-07 prot_W0TBX1 [cytoplasm] + 3.0899e-07 prot_W0TDY2 [cytoplasm] → H+ [mitochondrion] + lipoamide [mitochondrion] + NADH [mitochondrion]
   Genes: KGD2 [W0TBX1_KLUMD] and LPD1 [W0TFW6_KLUMD] and KGD1 [W0TDY2_KLUMD]

Genes: YER152C, ARO8, BNA3, ERG10, ALD6, ALD4, ALD5, CTA1, DIT2, DIT1, CTT1, GCV3, GCV1, LPD1, GCV2, KGD2, KGD1

Subsystem: Tryptophan metabolism